A KEGG organism pathway
Organism: Starkeya sp. ORNL1 (Prokaryotes > Bacteria > Alphaproteobacteria > Starkeya)
The steps and any description are KEGG's general ones. This genome's genes are matched to them by orthology.

Reactions
D-Mannose 1-phosphate <=> NDP-D-mannose (R11429). Catalysed by NDP-mannose synthase: G3545_15010.

Other genes on the map
G3545_08030: cytochrome P450 [K21164]

This pathway is Biosynthesis of enediyne antibiotics - Starkeya sp. ORNL1.
KEGG pathway star01059
Class: Metabolism > Metabolism of terpenoids and polyketides
